Prochlorococcus marinus str. MIT 9312

Carbohydrate-active enzymes of this genome, by CAZy family (locus or protein name [GenBank protein]).
Taxonomy ID: 74546
Lineage: cellular organisms; Bacteria; Bacillati; Cyanobacteriota/Melainabacteria group; Cyanobacteriota; Cyanophyceae; Synechococcales; Prochlorococcaceae; Prochlorococcus; Prochlorococcus marinus
Glycoside Hydrolases (GH) in 6 proteins; GlycosylTransferases (GT) in 25 proteins; Carbohydrate Esterases (CE) in 1 proteins; Carbohydrate-Binding Modules (CBM) in 2 proteins

GH13 (1): PMT9312_0838 [ABB49898.1]
GH57 (1): PMT9312_1076 [ABB50135.1]
GH77 (1): PMT9312_1092 [ABB50151.1]
GH100 (1): PMT9312_0333 [ABB49394.1]
GT2 (6): PMT9312_0563 [ABB49624.1]; PMT9312_0760 [ABB49820.1]; PMT9312_1333 [ABB50393.1]; PMT9312_1589 [ABB50649.1]; PMT9312_1614 [ABB50674.1]; PMT9312_1751 [ABB50812.1]
GT4 (8): PMT9312_0393 [ABB49454.1]; PMT9312_1279 [ABB50338.1]; PMT9312_1301 [ABB50360.1]; PMT9312_1307 [ABB50366.1]; PMT9312_1320 [ABB50379.1]; PMT9312_1323 [ABB50382.1]; PMT9312_1758 [ABB50819.1]; PMT9312_1803 [ABB50865.1]
GT5 (1): PMT9312_0609 [ABB49670.1]
GT19 (1): PMT9312_1432 [ABB50492.1]
GT28 (1): PMT9312_0199 [ABB49261.1]
GT35 (1): PMT9312_1693 [ABB50754.1]
GT41 (1): PMT9312_1202 [ABB50261.1]
GT51 (1): PMT9312_0426 [ABB49487.1]
GT81 (1): PMT9312_0837 [ABB49897.1]
GT83 (1): PMT9312_1278 [ABB50337.1]
GT119 (2): PMT9312_1672 [ABB50733.1]; PMT9312_1551 [ABB50611.1]
GTnc (1): PMT9312_0061 [ABB49122.1]
CE11 (1): PMT9312_1435 [ABB50495.1]
CBM48+GH13 (2): PMT9312_0584 [ABB49645.1]; PMT9312_1420 [ABB50480.1]